Cysteine and methionine metabolism in Mycobacterium paraense
Subsystem of 767916.3 (emmamglass/ProbioticsAndWomensHealth), a genome-scale metabolic model of Mycobacterium paraense. It holds 29 reactions and 36 genes.
The model file names no subsystems; reactions are grouped by the subsystem or pathway that their identifiers have in BiGG, VMH, KEGG or MetaCyc, so a group may be only a fragment of its pathway.
Identifiers like myo:OEM_19010 are KEGG genes, often of other species, which seem to stand in for this genome's matching genes.

1. 3-Mercaptopyruvate:cyanide sulfurtransferase (rxn02229_c), EC 2.8.1.2
   Mercaptopyruvate + Sulfite <=> Pyruvate + H2S2O3  (cytosol)
   Genes: myo:OEM_19010 or gob:Gobs_1776 or bri:FDF13_08965 or mfj:MFLOJ_42530 or rop:ROP_30000 or mpa:MAP_3402

2. L-Cystine L-Cysteine-Lyase (Deaminating) (rxn01735_c), EC 4.4.1.1, 4.4.1.8
   L-Cystine + H2O <=> Thiocysteine + NH3 + Pyruvate  (cytosol)
   Genes: mav:MAV_2132

3. 5-Methylthio-5-deoxy-D-ribose-1-phosphate ketol-isomerase (rxn03057_c), EC 5.3.1.23
   methylthioribose-1-phosphate <=> methylthioribulose-1-phosphate  (cytosol)
   Genes: aori:SD37_32570

4. Serine Acetyltransferase (rxn27109_c), EC 2.3.1.30
   Acetyl-CoA + L-Serine <=> CoA + O-Acetyl-L-serine  (cytosol)
   Genes: mmal:CKJ54_08840 or mpl:Mpal_1220

5. Cysteine Synthase (rxn32343_c), EC 2.5.1.47, 2.5.1.65
   H2S + O-Acetyl-L-serine => Acetate + L-Cysteine  (cytosol)
   Genes: pfla:Pflav_073950 or mtu:Rv2334 or mit:OCO_03890

6. O-Acetyl-L-Homoserine Succinate-Lyase (Adding Cysteine) (rxn33298_c), EC 2.5.1.48
   O-Acetyl-L-homoserine + L-Cysteine => Acetate + H+ + Cystathionine  (cytosol)
   Genes: mmal:CKJ54_05395

7. O-Succinylhomoserine (Thiol)-Lyase (rxn28045_c), EC 2.5.1.48, 4.2.99.9
   L-Cysteine + O-Succinyl-L-homoserine => (2R)-2-azaniumyl-4-{[(2R)-2-azaniumyl-2-carboxylatoethyl]sulfanyl}butanoate + Succinate + H+  (cytosol)
   Genes: mmal:CKJ54_05395

8. Beta-cystathionase (rxn30634_c), EC 4.4.1.8
   H2O + (2R)-2-azaniumyl-4-{[(2R)-2-azaniumyl-2-carboxylatoethyl]sulfanyl}butanoate => NH3 + Pyruvate + Homocysteine  (cytosol)
   Genes: mav:MAV_2132

9. S-Adenosyl-L-methionine:L-homocysteine S-methyltransferase (rxn00452_c), EC 2.1.1.10
   Homocysteine + S-Adenosyl-L-methionine => L-Methionine + S-Adenosyl-homocysteine + H+  (cytosol)
   Genes: mit:OCO_17790

10. DNA (cytosine-5-)-methyltransferase (rxn35283_c), EC 2.1.1.37
   DNA cytosine + S-Adenosyl-L-methionine <=> DNA 5-methylcytosine + S-Adenosyl-homocysteine + H+  (cytosol)
   Genes: mva:Mvan_1093 or ank:AnaeK_3948

11. ADENOSYLHOMOCYSTEINASE-RXN (rxn33400_c), EC 3.3.1.1
   H2O + S-Adenosyl-homocysteine <=> Homocysteine + Adenosine  (cytosol)
   Genes: myo:OEM_40960 or osp:Odosp_1429

12. 5-Methyltetrahydropteroyltriglutamate---Homocysteine S-Methyltransferase (rxn35284_c), EC 2.1.1.14
   5-Methyltetrahydropteroyltri-L-glutamate + Homocysteine => Tetrahydropteroyltri-L-glutamate + L-Methionine  (cytosol)
   Genes: mhad:B586_07235

13. Methionine Adenosyltransferase (rxn28979_c), EC 2.5.1.6
   H2O + ATP + L-Methionine => Phosphate + PPi + S-Adenosyl-L-methionine + H+  (cytosol)
   Genes: mmal:CKJ54_15020

14. 5-Methyltetrahydrofolate:L-homocysteine S-methyltransferase (rxn35345_c), EC 2.1.1.13
   Homocysteine + 5-Methyltetrahydrofolate <=> L-Methionine + Tetrahydrofolate  (cytosol)
   Genes: mid:MIP_03288 or daa:AKL17_2636

15. S-Adenosyl-L-homocysteine homocysteinylribohydrolase (rxn00143_c), EC 3.2.2.9
   H2O + S-Adenosyl-homocysteine <=> S-Ribosylhomocysteine + Adenine  (cytosol)
   Genes: chq:AQ619_06125

16. S-Methyl-5'-Thioadenosine:Phosphate S-Methyl-5-Thio-Alpha-D-Ribosyl-Transferase (rxn01022_c), EC 2.4.2.28
   methylthioribose-1-phosphate + Adenine => 5-Methylthioadenosine + Phosphate  (cytosol)
   Genes: tmr:Tmar_1098 or thef:E1B22_09150 or mmal:CKJ54_21420

17. Putrescine Aminopropyltransferase (rxn28988_c), EC 2.5.1.16
   S-Adenosylmethioninamine + Putrescine <=> Spermidine + H+ + 5-Methylthioadenosine  (cytosol)
   Genes: mav:MAV_3480

18. S-Adenosylmethioninamine:Spermidine 3-Aminopropyltransferase (rxn34576_c), EC 2.5.1.16, 2.5.1.22
   Spermine + H+ + 5-Methylthioadenosine <=> Spermidine + S-Adenosylmethioninamine  (cytosol)
   Genes: mav:MAV_3480

19. 5'-methylthioadenosine nucleosidase (rxn30734_c), EC 3.2.2.16, 3.2.2.9
   H2O + 5-Methylthioadenosine <=> 5-Methylthio-D-ribose + Adenine  (cytosol)
   Genes: chq:AQ619_06125

20. CGT (rxn34671_c), EC 2.6.1.1, 2.6.1.3
   L-Glutamate + Mercaptopyruvate <=> 2-Oxoglutarate + L-Cysteine  (cytosol)
   Genes: tmr:Tmar_0353

21. L-Cysteate:2-oxoglutarate aminotransferase (rxn33740_c), EC 2.6.1.1
   2-Oxoglutarate + L-Cysteate <=> L-Glutamate + 3-Sulfopyruvate  (cytosol)
   Genes: tmr:Tmar_0353

22. 3-Sulfino-L-Alanine:2-Oxoglutarate Aminotransferase (rxn33295_c), EC 2.6.1.1
   2-Oxoglutarate + 3-Sulfinoalanine <=> 3-Sulfinopyruvate + L-Glutamate  (cytosol)
   Genes: tmr:Tmar_0353

23. (R)-2-hydroxyacid:NAD+ oxidoreductase (rxn04934_c), EC 1.1.1.272, 1.1.1.337
   (2R)-3-Sulfolactate + NAD <=> 3-Sulfopyruvate + NADH + H+  (cytosol)
   Genes: mpa:MAP_2541c

24. L-Cysteine Hydrogen-Sulfide-Lyase (Deaminating; Pyruvate-Forming) (rxn33352_c), EC 4.1.99.1, 4.4.1.1, 4.4.1.28
   H2O + L-Cysteine => NH3 + Pyruvate + H+ + H2S  (cytosol)
   Genes: mav:MAV_2132

25. O-Acetyl-L-Homoserine:Hydrogen Sulfide S-(3-Amino-3-Carboxypropyl)Transferase (rxn35281_c), EC 2.5.1.49, 4.2.99.10
   H2S + O-Acetyl-L-homoserine => Acetate + Homocysteine  (cytosol)
   Genes: mpa:MAP_3457 or vaf:D1115_12215

26. Cysteine Dioxygenase (rxn34672_c), EC 1.13.11.20
   O2 + L-Cysteine <=> H+ + 3-Sulfinoalanine  (cytosol)
   Genes: msd:MYSTI_00948

27. Homoserine O-Succinyltransferase (rxn33981_c), EC 2.3.1.46
   L-Homoserine + Succinyl-CoA => CoA + O-Succinyl-L-homoserine  (cytosol)
   Genes: mfj:MFLOJ_23030 or bot:CIT37_13520 or rci:RCIX1556

28. METBALT-RXN (rxn27994_c), EC 2.5.1.48, 4.3.1.-
   O-Succinyl-L-homoserine + H2O => NH3 + Succinate + H+ + 2-Oxobutyrate  (cytosol)
   Genes: mmal:CKJ54_05395

29. Acetyl-CoA:L-homoserine O-acetyltransferase (rxn01303_c), EC 2.3.1.31
   Acetyl-CoA + L-Homoserine => CoA + O-Acetyl-L-homoserine  (cytosol)
   Genes: mfj:MFLOJ_23030 or bot:CIT37_13520 or rci:RCIX1556